# One carbon pool by folate - Yokenella regensburgei
KEGG pathway yre00670
Organism: Yokenella regensburgei (Prokaryotes > Bacteria > Enterobacteria > Yokenella)
The steps and any description are KEGG's general ones. This genome's genes are matched to them by orthology.
Class: Metabolism > Metabolism of cofactors and vitamins

Cysteine biosynthesis, homocysteine + serine => cysteine (module M00338, complete in this genome)
1) L-Serine + L-Homocysteine => L-Cystathionine. L-Serine + L-Homocysteine <=> L-Cystathionine + H2O (R01290, EC 4.2.1.22). Catalysed by cystathionine beta-synthase: HEC60_14845.
2) L-Cystathionine => L-Cysteine. L-Cystathionine + H2O <=> L-Cysteine + Ammonia + 2-Oxobutanoate (R01001, EC 4.4.1.1). Catalysed by cystathionine gamma-lyase: HEC60_14850.

C1-unit interconversion, prokaryotes (module M00140, partly present)
1) Tetrahydrofolate <=> 5,10-Methylenetetrahydrofolate. 5,10-Methylenetetrahydrofolate + Glycine + H2O <=> Tetrahydrofolate + L-Serine (R00945, EC 2.1.2.1). Catalysed by glycine hydroxymethyltransferase: HEC60_12075.
2) 5,10-Methylenetetrahydrofolate <=> 5,10-Methenyltetrahydrofolate. 5,10-Methylenetetrahydrofolate + NADP+ <=> 5,10-Methenyltetrahydrofolate + NADPH (R01220, EC 1.5.1.5). Catalysed by methylenetetrahydrofolate dehydrogenase (NADP+) / methenyltetrahydrofolate cyclohydrolase: folD (HEC60_23565).
3) 5,10-Methenyltetrahydrofolate <=> 10-Formyltetrahydrofolate. 5,10-Methenyltetrahydrofolate + H2O <=> 10-Formyltetrahydrofolate + H+ (R01655, EC 3.5.4.9). Catalysed by methylenetetrahydrofolate dehydrogenase (NADP+) / methenyltetrahydrofolate cyclohydrolase: folD.
4) 10-Formyltetrahydrofolate <=> Tetrahydrofolate. Reaction R00943. No gene is listed for this step.

Further reactions
  Betaine aldehyde => Betaine. Betaine aldehyde + NAD+ + H2O <=> Betaine + NADH + 2 H+ (R02565, EC 1.2.1.8). Catalysed by betaine-aldehyde dehydrogenase: HEC60_20585.
  Betaine aldehyde => Betaine. Betaine aldehyde + NADP+ + H2O <=> Betaine + NADPH + 2 H+ (R02566, EC 1.2.1.8). Catalysed by betaine-aldehyde dehydrogenase: HEC60_20585.
  L-Methionine => S-Adenosyl-L-methionine. Orthophosphate + Diphosphate + S-Adenosyl-L-methionine <=> ATP + L-Methionine + H2O (R00177, EC 2.5.1.6). Catalysed by S-adenosylmethionine synthetase: metK (HEC60_14270).
  5-Methyltetrahydrofolate <=> Tetrahydrofolate. 5-Methyltetrahydrofolate + L-Homocysteine <=> Tetrahydrofolate + L-Methionine (R00946, EC 2.1.1.13). Catalysed by 5-methyltetrahydrofolate--homocysteine methyltransferase: metH (HEC60_19225).
  Tetrahydrofolate <=> 5,10-Methylenetetrahydrofolate. [Protein]-S8-aminomethyldihydrolipoyllysine + Tetrahydrofolate <=> Dihydrolipoylprotein + 5,10-Methylenetetrahydrofolate + Ammonia (R04125, EC 2.1.2.10). Catalysed by glycine cleavage system T protein (aminomethyltransferase): gcvT (HEC60_14020).
  5,10-Methylenetetrahydrofolate <=> Dihydrofolate. dUMP + 5,10-Methylenetetrahydrofolate <=> Dihydrofolate + dTMP (R02101, EC 2.1.1.45). Catalysed by thymidylate synthase: thyA (HEC60_13725).
  Dihydrofolate <=> Tetrahydrofolate. Tetrahydrofolate + NAD+ <=> Dihydrofolate + NADH + H+ (R00936, EC 1.5.1.3). Catalysed by dihydrofolate reductase: folA (HEC60_21435); dihydromonapterin reductase / dihydrofolate reductase: folM (HEC60_06315); dihydrofolate reductase (trimethoprim resistance protein): HEC60_24120.
  Dihydrofolate <=> Tetrahydrofolate. Tetrahydrofolate + NADP+ <=> Dihydrofolate + NADPH + H+ (R00939, EC 1.5.1.3). Catalysed by dihydrofolate reductase: folA; dihydromonapterin reductase / dihydrofolate reductase: folM; dihydrofolate reductase (trimethoprim resistance protein): HEC60_24120.
  5,10-Methylenetetrahydrofolate => 5-Methyltetrahydrofolate. 5-Methyltetrahydrofolate + NAD+ <=> 5,10-Methylenetetrahydrofolate + NADH + H+ (R07168, EC 1.5.1.54). Catalysed by methylenetetrahydrofolate reductase (NADH): metF (HEC60_18415).
  5,10-Methenyltetrahydrofolate => Folinic acid. Folinic acid <=> 5,10-Methenyltetrahydrofolate + H2O (R02300, EC 2.1.2.10). Catalysed by glycine cleavage system T protein (aminomethyltransferase): gcvT.
  Folinic acid => 5,10-Methenyltetrahydrofolate. ATP + Folinic acid + H+ <=> ADP + Orthophosphate + 5,10-Methenyltetrahydrofolate (R02301, EC 6.3.3.2). Catalysed by 5-formyltetrahydrofolate cyclo-ligase: HEC60_14055.
  5,10-Methenyltetrahydrofolate => Tetrahydrofolate. 5'-Phosphoribosylglycinamide + 5,10-Methenyltetrahydrofolate + H2O <=> 5'-Phosphoribosyl-N-formylglycinamide + Tetrahydrofolate (R04326, EC 2.1.2.2). Catalysed by phosphoribosylglycinamide formyltransferase 1: purN (HEC60_11820).
  10-Formyltetrahydrofolate => Tetrahydrofolate. 10-Formyltetrahydrofolate + H2O <=> Formate + Tetrahydrofolate (R00944, EC 3.5.1.10). Catalysed by formyltetrahydrofolate deformylase: purU (HEC60_07100).
  10-Formyltetrahydrofolate <=> Tetrahydrofolate. 10-Formyltetrahydrofolate + 5'-Phosphoribosylglycinamide <=> Tetrahydrofolate + 5'-Phosphoribosyl-N-formylglycinamide (R04325, EC 2.1.2.2). Catalysed by phosphoribosylglycinamide formyltransferase 1: purN.
  10-Formyltetrahydrofolate <=> Tetrahydrofolate. 10-Formyltetrahydrofolate + 1-(5'-Phosphoribosyl)-5-amino-4-imidazolecarboxamide <=> Tetrahydrofolate + 1-(5'-Phosphoribosyl)-5-formamido-4-imidazolecarboxamide (R04560, EC 2.1.2.3). Catalysed by phosphoribosylaminoimidazolecarboxamide formyltransferase / IMP cyclohydrolase: purH (HEC60_19165).
  Folate => Tetrahydrofolate. Tetrahydrofolate + 2 NAD+ <=> Folate + 2 NADH + 2 H+ (R00937, EC 1.5.1.3). Catalysed by dihydrofolate reductase: folA; dihydrofolate reductase (trimethoprim resistance protein): HEC60_24120.
  Folate => Tetrahydrofolate. Tetrahydrofolate + 2 NADP+ <=> Folate + 2 NADPH + 2 H+ (R00940, EC 1.5.1.3). Catalysed by dihydrofolate reductase: folA; dihydrofolate reductase (trimethoprim resistance protein): HEC60_24120.
  Folate <=> Dihydrofolate. Dihydrofolate + NAD+ <=> Folate + NADH + H+ (R02235, EC 1.5.1.3). Catalysed by dihydrofolate reductase: folA; dihydrofolate reductase (trimethoprim resistance protein): HEC60_24120.
  Folate <=> Dihydrofolate. Dihydrofolate + NADP+ <=> Folate + NADPH + H+ (R02236, EC 1.5.1.3). Catalysed by dihydrofolate reductase: folA; dihydrofolate reductase (trimethoprim resistance protein): HEC60_24120.

Other genes on the map
  gcvP (HEC60_14010): aminomethyl-transferring glycine dehydrogenase [K00281; EC 1.4.4.2]
  lpdA (HEC60_21765): dihydrolipoyl dehydrogenase [K00382; EC 1.8.1.4]
  gcvH (HEC60_14015): glycine cleavage system protein GcvH [K02437]

Modules complete in this genome
  Tetrahydrofolate biosynthesis, GTP => THF (M00126)
  Cysteine biosynthesis, homocysteine + serine => cysteine (M00338)
  Glycine cleavage system (M00621)
